One subsystem of 9685 (GEMsforTrophicLevels), a genome-scale metabolic model of Felis catus: 33 reactions and 16 genes.

1. Steryl-Sulfatase, EC 3.1.6.2
   H2O + sulfoglycolithocholate -> glycolithocholate + H+ + sulfate  (cytosol)
   Genes: ENSFCAG00000024019
   Evidence: PMID 1606923, 10049998

2. HMR_1848, EC 6.2.1.7
   AMP + choloyl-CoA + PPi <-> ATP + cholate + CoA  (endoplasmic reticulum)
   Genes: ENSFCAG00000003754 or ENSFCAG00000011025
   Evidence: PMID 10749848, 10884298, 438652

3. HMR_1875
   cholate [extracellular] + GSH [cytosol] + HCO3- [cytosol] <-> cholate [cytosol] + GSH [extracellular] + HCO3- [extracellular]
   Genes: ENSFCAG00000014914 or ENSFCAG00000018596 or ENSFCAG00000022935
   Evidence: PMID 11076394, 11076396, 14579113

4. HMR_1880
   cholate [extracellular] + glutathionyl-leukotriene C4 [cytosol] + HCO3- [cytosol] <-> cholate [cytosol] + glutathionyl-leukotriene C4 [extracellular] + HCO3- [extracellular]
   Genes: ENSFCAG00000014914 or ENSFCAG00000018596 or ENSFCAG00000022935
   Evidence: PMID 11076394, 11076396, 14579113

5. HMR_1881
   cholate [extracellular] + HCO3- [cytosol] + S-glutathionyl-2-4-dinitrobenzene [cytosol] <-> cholate [cytosol] + HCO3- [extracellular] + S-glutathionyl-2-4-dinitrobenzene [extracellular]
   Genes: ENSFCAG00000014914 or ENSFCAG00000018596 or ENSFCAG00000022935
   Evidence: PMID 11076394, 11076396, 14579113

6. HMR_1882
   cholate [extracellular] + HCO3- [cytosol] + S-glutathionyl-ethacrynic acid [cytosol] <-> cholate [cytosol] + HCO3- [extracellular] + S-glutathionyl-ethacrynic acid [extracellular]
   Genes: ENSFCAG00000014914 or ENSFCAG00000018596 or ENSFCAG00000022935
   Evidence: PMID 11076394, 11076396, 14579113

7. HMR_1876
   glycocholate [extracellular] + GSH [cytosol] + HCO3- [cytosol] <-> glycocholate [cytosol] + GSH [extracellular] + HCO3- [extracellular]
   Genes: ENSFCAG00000014914 or ENSFCAG00000018596 or ENSFCAG00000022935
   Evidence: PMID 11076394, 11076396, 14579113

8. HMR_1868
   ATP [cytosol] + glycocholate [cytosol] + H2O [cytosol] -> ADP [cytosol] + glycocholate [extracellular] + H+ [cytosol] + Pi [cytosol]
   Genes: ENSFCAG00000005280 or ENSFCAG00000006114 or ENSFCAG00000007648 or ENSFCAG00000009172 or ENSFCAG00000012340 or ENSFCAG00000026998
   Evidence: PMID 12663868, 17404808, 11076396

9. HMR_1862
   glycocholate [extracellular] + Na+ [extracellular] -> glycocholate [cytosol] + Na+ [cytosol]
   Genes: ENSFCAG00000006412 or ENSFCAG00000008852
   Evidence: PMID 15297262

10. HMR_1883
   glutathionyl-leukotriene C4 [cytosol] + glycocholate [extracellular] + HCO3- [cytosol] <-> glutathionyl-leukotriene C4 [extracellular] + glycocholate [cytosol] + HCO3- [extracellular]
   Genes: ENSFCAG00000014914 or ENSFCAG00000018596 or ENSFCAG00000022935
   Evidence: PMID 11076394, 11076396, 14579113

11. HMR_1886
   chenodiol [extracellular] + glutathionyl-leukotriene C4 [cytosol] + HCO3- [cytosol] <-> chenodiol [cytosol] + glutathionyl-leukotriene C4 [extracellular] + HCO3- [extracellular]
   Genes: ENSFCAG00000014914 or ENSFCAG00000018596 or ENSFCAG00000022935
   Evidence: PMID 11076394, 11076396, 14579113

12. HMR_1853
   ATP [cytosol] + chenodiol [cytosol] + H2O [cytosol] -> ADP [cytosol] + chenodiol [extracellular] + H+ [cytosol] + Pi [cytosol]
   Genes: ENSFCAG00000009259 or ENSFCAG00000014380
   Evidence: PMID 14716480, 15209530, 15297262

13. HMR_1864
   chenodiol [extracellular] + 2 Na+ [extracellular] -> chenodiol [cytosol] + 2 Na+ [cytosol]
   Genes: ENSFCAG00000006412 or ENSFCAG00000008852
   Evidence: PMID 11076396, 11819755, 17404808, 6384004

14. HMR_1887
   chenodiol [extracellular] + HCO3- [cytosol] + S-glutathionyl-2-4-dinitrobenzene [cytosol] <-> chenodiol [cytosol] + HCO3- [extracellular] + S-glutathionyl-2-4-dinitrobenzene [extracellular]
   Genes: ENSFCAG00000014914 or ENSFCAG00000018596 or ENSFCAG00000022935
   Evidence: PMID 11076394, 11076396, 14579113

15. HMR_1888
   chenodiol [extracellular] + HCO3- [cytosol] + S-glutathionyl-ethacrynic acid [cytosol] <-> chenodiol [cytosol] + HCO3- [extracellular] + S-glutathionyl-ethacrynic acid [extracellular]
   Genes: ENSFCAG00000014914 or ENSFCAG00000018596 or ENSFCAG00000022935
   Evidence: PMID 11076394, 11076396, 14579113

16. HMR_1877
   GSH [cytosol] + HCO3- [cytosol] + taurocholate [extracellular] <-> GSH [extracellular] + HCO3- [extracellular] + taurocholate [cytosol]
   Genes: ENSFCAG00000014914 or ENSFCAG00000018596 or ENSFCAG00000022935
   Evidence: PMID 11076394, 11076396, 14579113

17. HMR_1879
   GSH [cytosol] + HCO3- [cytosol] + taurochenodeoxycholate [extracellular] <-> GSH [extracellular] + HCO3- [extracellular] + taurochenodeoxycholate [cytosol]
   Genes: ENSFCAG00000014914 or ENSFCAG00000018596 or ENSFCAG00000022935
   Evidence: PMID 11076394, 11076396, 14579113

18. HMR_1884
   glycocholate [extracellular] + HCO3- [cytosol] + S-glutathionyl-2-4-dinitrobenzene [cytosol] <-> glycocholate [cytosol] + HCO3- [extracellular] + S-glutathionyl-2-4-dinitrobenzene [extracellular]
   Genes: ENSFCAG00000014914 or ENSFCAG00000018596 or ENSFCAG00000022935
   Evidence: PMID 11076394, 11076396, 14579113

19. HMR_1885
   glycocholate [extracellular] + HCO3- [cytosol] + S-glutathionyl-ethacrynic acid [cytosol] <-> glycocholate [cytosol] + HCO3- [extracellular] + S-glutathionyl-ethacrynic acid [extracellular]
   Genes: ENSFCAG00000014914 or ENSFCAG00000018596 or ENSFCAG00000022935
   Evidence: PMID 11076394, 11076396, 14579113

20. HMR_1889
   glutathionyl-leukotriene C4 [cytosol] + HCO3- [cytosol] + taurocholate [extracellular] <-> glutathionyl-leukotriene C4 [extracellular] + HCO3- [extracellular] + taurocholate [cytosol]
   Genes: ENSFCAG00000014914 or ENSFCAG00000018596 or ENSFCAG00000022935
   Evidence: PMID 11076394, 11076396, 14579113

21. HMR_1892
   glutathionyl-leukotriene C4 [cytosol] + HCO3- [cytosol] + taurochenodeoxycholate [extracellular] <-> glutathionyl-leukotriene C4 [extracellular] + HCO3- [extracellular] + taurochenodeoxycholate [cytosol]
   Genes: ENSFCAG00000014914 or ENSFCAG00000018596 or ENSFCAG00000022935
   Evidence: PMID 11076394, 11076396, 14579113

22. HMR_1890
   HCO3- [cytosol] + S-glutathionyl-2-4-dinitrobenzene [cytosol] + taurocholate [extracellular] <-> HCO3- [extracellular] + S-glutathionyl-2-4-dinitrobenzene [extracellular] + taurocholate [cytosol]
   Genes: ENSFCAG00000014914 or ENSFCAG00000018596 or ENSFCAG00000022935
   Evidence: PMID 11076394, 11076396, 14579113

23. HMR_1891
   HCO3- [cytosol] + S-glutathionyl-ethacrynic acid [cytosol] + taurocholate [extracellular] <-> HCO3- [extracellular] + S-glutathionyl-ethacrynic acid [extracellular] + taurocholate [cytosol]
   Genes: ENSFCAG00000014914 or ENSFCAG00000018596 or ENSFCAG00000022935
   Evidence: PMID 11076394, 11076396, 14579113

24. HMR_1893
   HCO3- [cytosol] + S-glutathionyl-2-4-dinitrobenzene [cytosol] + taurochenodeoxycholate [extracellular] <-> HCO3- [extracellular] + S-glutathionyl-2-4-dinitrobenzene [extracellular] + taurochenodeoxycholate [cytosol]
   Genes: ENSFCAG00000014914 or ENSFCAG00000018596 or ENSFCAG00000022935
   Evidence: PMID 11076394, 11076396, 14579113

25. HMR_1894
   HCO3- [cytosol] + S-glutathionyl-ethacrynic acid [cytosol] + taurochenodeoxycholate [extracellular] <-> HCO3- [extracellular] + S-glutathionyl-ethacrynic acid [extracellular] + taurochenodeoxycholate [cytosol]
   Genes: ENSFCAG00000014914 or ENSFCAG00000018596 or ENSFCAG00000022935
   Evidence: PMID 11076394, 11076396, 14579113

26. HMR_1872
   ATP [cytosol] + H2O [cytosol] + taurochenodeoxycholate [cytosol] -> ADP [cytosol] + H+ [cytosol] + Pi [cytosol] + taurochenodeoxycholate [extracellular]
   Genes: ENSFCAG00000006114 or ENSFCAG00000007648 or ENSFCAG00000009172 or ENSFCAG00000009259 or ENSFCAG00000012340 or ENSFCAG00000026998
   Evidence: PMID 12663868, 17404808, 11076396

27. HMR_1866
   2 Na+ [extracellular] + taurochenodeoxycholate [extracellular] -> 2 Na+ [cytosol] + taurochenodeoxycholate [cytosol]
   Genes: ENSFCAG00000006412 or ENSFCAG00000008852
   Evidence: PMID 11076396, 11819755, 17404808, 6384004

28. HMR_1870
   ATP [cytosol] + H2O [cytosol] + taurocholate [cytosol] -> ADP [cytosol] + H+ [cytosol] + Pi [cytosol] + taurocholate [extracellular]
   Genes: ENSFCAG00000005280 or ENSFCAG00000006114 or ENSFCAG00000007648 or ENSFCAG00000009172 or ENSFCAG00000012340 or ENSFCAG00000026998
   Evidence: PMID 12663868, 17404808, 11076396

29. HMR_1865
   2 Na+ [extracellular] + taurocholate [extracellular] -> 2 Na+ [cytosol] + taurocholate [cytosol]
   Genes: ENSFCAG00000006412 or ENSFCAG00000008852
   Evidence: PMID 11076396, 11819755, 17404808, 6384004

30. HMR_1863
   glycocholate [extracellular] + 2 Na+ [extracellular] -> glycocholate [cytosol] + 2 Na+ [cytosol]
   Genes: ENSFCAG00000006412 or ENSFCAG00000008852
   Evidence: PMID 11076396, 11819755, 17404808, 6384004

31. HMR_1896
   ATP [cytosol] + bilirubin-bisglucuronoside [cytosol] + H2O [cytosol] -> ADP [cytosol] + bilirubin-bisglucuronoside [extracellular] + H+ [cytosol] + Pi [cytosol]
   Genes: ENSFCAG00000009259 or ENSFCAG00000012340 or ENSFCAG00000014380
   Evidence: PMID 16983557, 16847695

32. HMR_1867
   glycochenodeoxycholate [extracellular] + 2 Na+ [extracellular] -> glycochenodeoxycholate [cytosol] + 2 Na+ [cytosol]
   Genes: ENSFCAG00000006412 or ENSFCAG00000008852
   Evidence: PMID 11076396, 11819755, 17404808, 6384004

33. HMR_1874
   ATP [cytosol] + glycochenodeoxycholate [cytosol] + H2O [cytosol] -> ADP [cytosol] + glycochenodeoxycholate [extracellular] + H+ [cytosol] + Pi [cytosol]
   Genes: ENSFCAG00000006114 or ENSFCAG00000007648 or ENSFCAG00000009172 or ENSFCAG00000012340 or ENSFCAG00000026998
   Evidence: PMID 12663868, 17404808, 11076396

Subsystem: Bile acid recycling